# Fgfr2
Organism: Rattus norvegicus (translated from human by orthology)
Identifier: F1LSG7

Regulation collected from pathway and interaction resources:
- Fgfr2 activates Fgfr2 [DIP, HINT, IntAct, Lit-BM-17, PhosphoSite, SIGNOR, dbPTM, iPTMnet; PMID 19060208, 10830168, 11069186, 11390973, 12887919, 16384934, 17803937, 18056630, 21454610, 22057274, 22726438, 23871672, 28166054, 32278710, 33488969, 34780700, 36356320, 37270847, 38300868, 9700203, 18332103, 15629145, 19410646]
- Fgf1 (Fibroblast growth factor 1) activates Fgfr2 [BioGRID, CellCall, CellChatDB, CellPhoneDB, CellTalkDB, DIP, DLRP, Fantom5, HINT, HPRD, ICELLNET, IntAct, KEGG, Lit-BM-17, Ramilowski2015, SIGNOR, SPIKE, STRING, SignaLink3, Wang, connectomeDB2020, iTALK; PMID 10618369, 16597617, 11069186, 14732692, 25772309, 10339576, 8663044, 11714710, 1697263, 22057274, 22955284, 23597563, 33961781, 7499435, 8576175, 25241761, 17145710, 21071413, 23331499]
- Prkce inhibits (majority of sources) or activates Fgfr2 [ACSN, SIGNOR, Sparser, iPTMnet; PMID 11313945, 11447289, 11940581, 12040186, 12845332, 14585353, 15567848, 16488589, 17496910, 19568798, 19615955, 21386996, 6321473, 8321321, 23564461, 31146385]
- A6HPY1 activates Fgfr2 [CellCall, CellChatDB, CellPhoneDB, CellTalkDB, DIP, DLRP, Fantom5, HINT, HPMR, HPRD, ICELLNET, Lit-BM-17, Ramilowski2015, STRING, SignaLink3, Wang, connectomeDB2020, iTALK; PMID 16597617, 12591959, 25772309, 27192911, 7687739, 10339576, 10950949, 11121055, 8663044, 11714710, 7499435, 9582367, 1309608, 21071413, 23331499]
- Fgf2 (Fibroblast growth factor 2) activates Fgfr2 [CellCall, CellChatDB, CellPhoneDB, CellTalkDB, Cui2007, DLRP, Fantom5, HINT, HPMR, ICELLNET, IntAct, Lit-BM-17, REACH, Ramilowski2015, SIGNOR, SPIKE, STRING, SignaLink3, Wang, connectomeDB2020, iTALK; PMID 16597617, 25772309, 8663044, 10830168, 11390973, 1697263, 33961781, 10950949, 11121055, 17981115, 26267536, 18332103, 7687739, 17145710, 23331499]
- Fgf10 (Fibroblast growth factor 10) activates Fgfr2 [CellCall, CellChatDB, CellPhoneDB, CellTalkDB, DLRP, Fantom5, HINT, HPMR, HPRD, ICELLNET, Lit-BM-17, Ramilowski2015, SIGNOR, SPIKE, STRING, SignaLink3, Wang, connectomeDB2020, iTALK; PMID 16597617, 12591959, 25772309, 9582367, 10339576, 25241761, 8663044, 17145710, 21071413, 23331499]
- Fgf8 activates Fgfr2 [CellCall, CellChatDB, CellTalkDB, DLRP, Fantom5, HINT, HPMR, HPRD, ICELLNET, Ramilowski2015, STRING, SignaLink3, Wang, connectomeDB2020, iTALK; PMID 16597617, 10751172, 25772309, 8663044, 16384934, 23331499]
- Fos (Protein c-Fos) acts on Fgfr2 [ACSN; PMID 11274345, 12738796, 16393692, 17439715, 18039929, 8545107]
- Jun (Transcription factor Jun) acts on Fgfr2 [ACSN; PMID 11274345, 12738796, 17439715, 18039929, 20506250, 8545107]
- Pten acts on Fgfr2 [ACSN, SIGNOR; PMID 10648629, 12040186, 15584861, 16288286, 17218262, 22891331]
- A0A7U3L4H9 activates Fgfr2 [CellCall, CellChatDB, CellPhoneDB, CellTalkDB, Fantom5, HPMR, ICELLNET, Ramilowski2015, Reactome, SignaLink3, Wang, connectomeDB2020, iTALK; PMID 16597617, 12591959, 25772309, 23331499, 8663044]
- A6HYH3 activates Fgfr2 [CellCall, CellChatDB, CellPhoneDB, CellTalkDB, DIP, DLRP, Fantom5, HPMR, HPRD, ICELLNET, Ramilowski2015, SIGNOR, STRING, SignaLink3, Wang, connectomeDB2020, iTALK; PMID 16597617, 25772309, 7592624, 8663044, 23331499]
- Fgf17 (Fibroblast growth factor 17) activates Fgfr2 [CellCall, CellChatDB, CellTalkDB, DLRP, Fantom5, HPRD, ICELLNET, Ramilowski2015, SIGNOR, SignaLink3, Wang, connectomeDB2020, iTALK; PMID 16597617, 10751172, 25772309, 8663044, 23331499]
- Fgf18 (Fibroblast growth factor 18) activates Fgfr2 [CellCall, CellChatDB, CellTalkDB, DLRP, Fantom5, HPRD, ICELLNET, Ramilowski2015, SIGNOR, SignaLink3, Wang, connectomeDB2020, iTALK; PMID 16597617, 10751172, 25772309, 8663044, 23331499]
- Fgf4 activates Fgfr2 [CellCall, CellChatDB, CellTalkDB, DLRP, Fantom5, HPMR, HPRD, ICELLNET, Ramilowski2015, SIGNOR, STRING, SignaLink3, Wang, connectomeDB2020, iTALK; PMID 16597617, 11486033, 25772309, 8663044, 23331499]
- A0A0G2JTJ4 activates Fgfr2 [CellCall, CellChatDB, CellTalkDB, DLRP, Fantom5, HPRD, ICELLNET, Ramilowski2015, SIGNOR, STRING, SignaLink3, Wang, connectomeDB2020, iTALK; PMID 16597617, 25772309, 8663044, 23331499]
- A6K649 activates Fgfr2 [CellCall, CellChatDB, CellTalkDB, DLRP, Fantom5, HPMR, HPRD, ICELLNET, Ramilowski2015, SIGNOR, Wang, connectomeDB2020, iTALK; PMID 16597617, 11876253, 25772309, 8386828]
- Fgf9 (Fibroblast growth factor 9) acts on Fgfr2 [CellCall, CellChatDB, CellTalkDB, DLRP, Fantom5, HPMR, HPRD, ICELLNET, Ramilowski2015, STRING, Wang, connectomeDB2020, iTALK; PMID 16597617, 25772309, 8576175, 8663044]
- Spry2 acts on Fgfr2 [ACSN, Wang; PMID 11447289, 11997436, 15173823, 17496910]
- Fgf23 (Fibroblast growth factor 23) activates Fgfr2 [CellCall, CellTalkDB, Fantom5, HPMR, HPRD, Ramilowski2015, Reactome, Wang, connectomeDB2020, iTALK; PMID 16597617, 12032146, 16081635]
- Fgfr1 acts on Fgfr2 [HINT, IntAct, NetworKIN; PMID 33961781, 35384245, 17570479]
- A0A7U3L5J8 activates Fgfr2 [CellCall, CellChatDB, CellTalkDB, DLRP, ICELLNET, LRdb, Ramilowski2015, Wang, connectomeDB2020, iTALK; PMID 16597617, 25772309]
- Cbl inhibits Fgfr2 [ACSN, Cui2007, Wang; PMID 10514377, 17635922]
- Cblb inhibits Fgfr2 [ACSN, Wang; PMID 10514377, 17635922]
- Cblc (E3 ubiquitin-protein ligase CBL-C) inhibits Fgfr2 [ACSN, Wang; PMID 10514377, 17635922]
- Fgf16 activates Fgfr2 [CellCall, CellChatDB, CellTalkDB, DLRP, ICELLNET, LRdb, Ramilowski2015, Wang, connectomeDB2020, iTALK; PMID 16597617, 25772309]
- Fgf20 (Fibroblast growth factor 20) activates Fgfr2 [CellCall, CellChatDB, CellTalkDB, Cellinker, ICELLNET, LRdb, Wang, connectomeDB2020; PMID 16597617, 25772309]
- A0A8I6A2F9 acts on Fgfr2 [CellTalkDB, DLRP, LRdb, Wang, iTALK; PMID 16597617]
- A0A8I6GI01 inhibits Fgfr2 [SIGNOR, Wang; PMID 23420874]
- Ccn2 (CCN family member 2) acts on Fgfr2 [connectomeDB2020; PMID 23142580]
- Dusp3 acts on Fgfr2 [DEPOD; PMID 1281549]
- Epha4 acts on Fgfr2 [HPRD, PhosphoPoint; PMID 16365308]
- Fcer2 acts on Fgfr2 [CellPhoneDB, ICELLNET; PMID 35922511]
- Fgf11 acts on Fgfr2 [CellTalkDB, DLRP, LRdb, Wang, iTALK; PMID 16597617]
- Fgf13 (Fibroblast growth factor 13) acts on Fgfr2 [CellTalkDB, DLRP, LRdb, Wang, iTALK; PMID 16597617]
- Fgf14 (Fibroblast growth factor 14) acts on Fgfr2 [CellTalkDB, DLRP, LRdb, Wang, iTALK; PMID 16597617]
- Fgf21 activates Fgfr2 [CellCall, CellTalkDB, Fantom5, STRING, Wang, iTALK; PMID 16597617]
- L1cam acts on Fgfr2 [CellTalkDB, Fantom5, STRING, iTALK; PMID 32196115]
- Mapk3 (Mitogen-activated protein kinase 3) inhibits Fgfr2 [PhosphoSite, Wang; PMID 31146385]
- Ncam1 acts on Fgfr2 [CellTalkDB, Fantom5, STRING, Wang, iTALK; PMID 12121226]
- Pak4 acts on Fgfr2 [HPRD, PhosphoPoint; PMID 12529371]
- Pf4 (Platelet factor 4) activates Fgfr2 [CellTalkDB, Fantom5, HPMR, Ramilowski2015, Wang, connectomeDB2020, iTALK; PMID 9558385]
- Src (Proto-oncogene tyrosine-protein kinase Src) inhibits Fgfr2 [InnateDB, Wang; PMID 18840094]
- Timp1 (Metalloproteinase inhibitor 1) acts on Fgfr2 [CellTalkDB; PMID 32103204]
- Signalling regulators without a cited paper, each activates Fgfr2: A0A0G2K8Y8, A0A8I6G4B8, Egf, Igf1, Ins1, Pdgfb, Pdgfc, Pdgfd, Tgfa, Tia1 [Wang]; Klb [CellChatDB-cofactors]; Sdc2 [Cui2007, Wang]
- Signalling regulators without a cited paper, each inhibits Fgfr2: A0A8I5Y0P5, A0A8I6G5V3, A6KSD2, Itch, Nedd4, Nedd4l, Smurf1, Traf6, Wwp1 [Wang]; Il17rd [CellChatDB-cofactors]; Mapk1 [PhosphoSite, Reactome, Wang]
- Signalling regulators without a cited paper, each acts on Fgfr2: Rps27a, Uba52l1, Ubb, Ubc [Reactome]
- Runx2 induces transcription of Fgfr2 [ExTRI, GEREDB, NTNU.Curated; PMID 15829502, 19259985, 22972545]
- Twist1 induces transcription of Fgfr2 [ExTRI, GEREDB, NTNU.Curated; PMID 15829502, 20564211, 22972545]
- A6ILF7 represses transcription of Fgfr2 [ReMap, SIGNOR, DoRothEA confidence D; PMID 23839044]
- E2f2 induces transcription of Fgfr2 [GEREDB, NTNU.Curated, TFactS; PMID 12944911]
- E2f3 induces transcription of Fgfr2 [ExTRI, GEREDB, NTNU.Curated, TFactS; PMID 12944911]
- E2f4 induces transcription of Fgfr2 [ExTRI, NTNU.Curated; PMID 12944911]
- E2f5 induces transcription of Fgfr2 [ExTRI, NTNU.Curated; PMID 12944911]
- Tcf3 induces transcription of Fgfr2 [ExTRI, NTNU.Curated; PMID 22972545]
- Phosphorylation at Tyr789 by Fgfr2 [PhosphoSite, RLIMS-P, SIGNOR; PMID 21957444, 15629145]